LPS lipid A biosynthesis in Brevundimonas viscosa

Class: Bacterial outer membrane biogenesis. Proteins placed by automatic annotation (unreviewed entries).

Member: glucosamine-1-phosphate N-acetyltransferase (EC 2.3.1.157); UDP-N-acetylglucosamine diphosphorylase (EC 2.7.7.23). Genes: glmU (SAMN05192570_1323, A0A1I6PVP0)
  alpha-D-glucosamine 1-phosphate + acetyl-CoA = N-acetyl-alpha-D-glucosamine 1-phosphate + CoA + H(+) [RHEA:13725]
  N-acetyl-alpha-D-glucosamine 1-phosphate + UTP + H(+) = UDP-N-acetyl-alpha-D-glucosamine + diphosphate [RHEA:13509]
Member: UDP-3-O-(3-hydroxymyristoyl)glucosamine N-acyltransferase (EC 2.3.1.191). Genes: lpxD (SAMN05192570_2279, A0A1I6S946)
  a UDP-3-O-[(3R)-3-hydroxyacyl]-alpha-D-glucosamine + a (3R)-hydroxyacyl-[ACP] = a UDP-2-N,3-O-bis[(3R)-3-hydroxyacyl]-alpha-D-glucosamine + holo-[ACP] + H(+) [RHEA:53836]
